Methane metabolism - Biomaibacter acetigenes
KEGG pathway bacg00680
Organism: Biomaibacter acetigenes (Prokaryotes > Bacteria > Clostridia > Biomaibacter)
Genes are placed on KEGG's reference pathway by orthology. The organism may not use every step.
Only part of this genome's gene assignments is listed here.
Class: Metabolism > Energy metabolism

Methane is metabolized principally by methanotrophs and methanogens in the global carbon cycle. Methanotrophs consume methane as the only source of carbon, while methanogens produce methane as a metabolic byproduct. Methylotrophs, which are microorganisms that can obtain energy for growth by oxidizing one-carbon compounds, such as methanol and methane, are situated between methanotrophs and methanogens. Methanogens can obtain energy for growth by converting a limited number of substrates to methane under anaerobic conditions. Three types of methanogenic pathways are known: CO2 to methane, methanol to methane, and acetate to methane. Methanogens use 2-mercaptoethanesulfonate (CoM; coenzyme M) as the terminal methyl carrier in methanogenesis and have four enzymes for CoM biosynthesis. Coenzyme B-Coenzyme M heterodisulfide reductase (Hdr), requiring for the final reaction steps of methanogenic pathway, is divided into two types: cytoplasmic HdrABC in most methanogens and membrane-bound HdrED in Methanosarcina species. In methanotrophs and methyltrophs methane is oxidized to form formaldehyde, which is at the diverging point for further oxidation to CO2 for energy source and assimilation for biosynthesis. There are three pathways that convert formaldehyde to C2 or C3 compounds: serine pathway, ribulose monophosphate pathway, and xylulose monophosphate pathway. The first two pathways are found in prokaryotes and the third is found in yeast. As a special case of methylotrophs, various amines can be used as carbon sources in trimethylamine metabolism.

## Formaldehyde assimilation, ribulose monophosphate pathway (module M00345, complete in this genome)
1. D-Ribulose 5-phosphate + Formaldehyde <=> D-arabino-Hex-3-ulose 6-phosphate (R05338, EC 4.1.2.43). Catalysed by 3-hexulose-6-phosphate synthase: D2962_03505.
2. D-arabino-Hex-3-ulose 6-phosphate <=> D-Fructose 6-phosphate (R05339, EC 5.3.1.27). Catalysed by 6-phospho-3-hexuloisomerase: hxlB (D2962_03510).
3. D-Fructose 6-phosphate => D-Fructose 1,6-bisphosphate. ATP + D-Fructose 6-phosphate <=> ADP + D-Fructose 1,6-bisphosphate (R00756, EC 2.7.1.11). Catalysed by 6-phosphofructokinase 1: pfkA (D2962_05680); ATP-dependent phosphofructokinase / diphosphate-dependent phosphofructokinase: D2962_03905, D2962_16740.
4. D-Fructose 1,6-bisphosphate <=> D-Glyceraldehyde 3-phosphate. D-Fructose 1,6-bisphosphate <=> Glycerone phosphate + D-Glyceraldehyde 3-phosphate (R01068, EC 4.1.2.13). Catalysed by fructose 1,6-bisphosphate aldolase/phosphatase: D2962_13700; fructose-bisphosphate aldolase, class II: fba (D2962_11980).

## Serine biosynthesis, glycerate-3P => serine (module M00020, partly present)
1. 3-Phospho-D-glycerate => 3-Phosphonooxypyruvate. 3-Phospho-D-glycerate + NAD+ <=> 3-Phosphonooxypyruvate + NADH + H+ (R01513, EC 1.1.1.95). Catalysed by D-3-phosphoglycerate dehydrogenase / 2-oxoglutarate reductase: D2962_08995, D2962_11935.
2. 3-Phosphonooxypyruvate => O-Phospho-L-serine. Reaction R04173.
3. O-Phospho-L-serine => L-Serine. O-Phospho-L-serine + H2O <=> L-Serine + Orthophosphate (R00582, EC 3.1.3.3). Catalysed by phosphoserine phosphatase: cobC (D2962_09930).

## Further reactions
Glycine => L-Serine. 5,10-Methylenetetrahydrofolate + Glycine + H2O <=> Tetrahydrofolate + L-Serine (R00945, EC 2.1.2.1). Catalysed by glycine hydroxymethyltransferase: D2962_15525.
2-Phospho-D-glycerate <=> Phosphoenolpyruvate. 2-Phospho-D-glycerate <=> Phosphoenolpyruvate + H2O (R00658, EC 4.2.1.11). Catalysed by enolase 1/2/3: D2962_12100.
Coenzyme M 7-mercaptoheptanoylthreonine-phosphate heterodisulfide => Coenzyme B + Coenzyme M. Coenzyme B + Coenzyme M + 2 Reduced ferredoxin + 2 CO2 + 2 H+ <=> Coenzyme M 7-mercaptoheptanoylthreonine-phosphate heterodisulfide + 2 Oxidized ferredoxin + 2 Formate (R11944, EC 1.8.98.6). Catalysed by formate dehydrogenase (coenzyme F420) alpha subunit: D2962_12430.
Acetate <=> Acetyl phosphate. ATP + Acetate <=> ADP + Acetyl phosphate (R00315, EC 2.7.2.1). Catalysed by acetate kinase: D2962_07105.
Acetyl phosphate <=> Acetyl-CoA. Acetyl-CoA + Orthophosphate <=> CoA + Acetyl phosphate (R00230, EC 2.3.1.8). Catalysed by phosphate acetyltransferase: D2962_07100.
Acetyl-CoA => 5-Methyl-5,6,7,8-tetrahydromethanopterin. Acetyl-CoA + 5,6,7,8-Tetrahydromethanopterin <=> CoA + 5-Methyl-5,6,7,8-tetrahydromethanopterin + CO (R09096). Catalysed by acetyl-CoA decarbonylase/synthase, CODH/ACS complex subunit delta: D2962_12370; acetyl-CoA decarbonylase/synthase, CODH/ACS complex subunit gamma: D2962_12365.
D-Fructose 1,6-bisphosphate => D-Fructose 6-phosphate. D-Fructose 1,6-bisphosphate + H2O <=> D-Fructose 6-phosphate + Orthophosphate (R00762, EC 3.1.3.11). Catalysed by fructose 1,6-bisphosphate aldolase/phosphatase: D2962_13700.
CO2 <=> CO. CO + H2O + 2 Oxidized ferredoxin <=> CO2 + 2 Reduced ferredoxin + 2 H+ (R07157, EC 1.2.7.4). Catalysed by anaerobic carbon-monoxide dehydrogenase iron sulfur subunit: D2962_04815; anaerobic carbon-monoxide dehydrogenase catalytic subunit: cooS (D2962_12415).
CO => Acetyl-CoA. Acetyl-CoA + Tetrahydrosarcinapterin <=> CoA + 5-Methyl-H4SPT + CO (R10219). Catalysed by acetyl-CoA decarbonylase/synthase, CODH/ACS complex subunit delta: D2962_12370; acetyl-CoA decarbonylase/synthase, CODH/ACS complex subunit gamma: D2962_12365.
L-Serine => 5,10-Methylenetetrahydromethanopterin. L-Serine + 5,6,7,8-Tetrahydromethanopterin <=> 5,10-Methylenetetrahydromethanopterin + Glycine + H2O (R09099, EC 2.1.2.1). Catalysed by glycine hydroxymethyltransferase: D2962_15525.
Formate => CO2. Formate + Coenzyme F420 <=> CO2 + Reduced coenzyme F420 (R10797, EC 1.17.98.3). Catalysed by formate dehydrogenase (coenzyme F420) alpha subunit: D2962_12430.
Acetyl-CoA => Pyruvate. 2 Reduced ferredoxin + Acetyl-CoA + CO2 + 2 H+ <=> 2 Oxidized ferredoxin + Pyruvate + CoA (R01196, EC 1.2.7.1). Catalysed by pyruvate ferredoxin oxidoreductase alpha subunit: porA (D2962_16265); pyruvate ferredoxin oxidoreductase beta subunit: D2962_16260; pyruvate ferredoxin oxidoreductase delta subunit: D2962_16270; pyruvate ferredoxin oxidoreductase gamma subunit: D2962_16275.

## Modules complete in this genome
Formaldehyde assimilation, ribulose monophosphate pathway (M00345)
